Pathway: Ascorbate and aldarate metabolism - Mycolicibacterium gadium
KEGG pathway mgad00053
Organism: Mycolicibacterium gadium (Prokaryotes > Bacteria > Actinomycetota > Mycolicibacterium)
Genes are placed on KEGG's reference pathway by orthology. The organism may not use every step.
Class: Metabolism > Carbohydrate metabolism

UDP-GlcA/GalA biosynthesis, UDP-Glc => UDP-GlcA => UDP-GalA (module M00999, complete in this genome)
1) UDP-glucose => UDP-glucuronate. UDP-glucose + H2O + 2 NAD+ <=> UDP-glucuronate + 2 NADH + 2 H+ (R00286, EC 1.1.1.22). Catalysed by UDPglucose 6-dehydrogenase: MGAD_47220.
2) UDP-glucuronate <=> UDP-D-galacturonate (R01385, EC 5.1.3.6). Catalysed by UDP-glucuronate 4-epimerase: MGAD_56830.

Further reactions
* L-Gulonate <=> L-Gulono-1,4-lactone. L-Gulono-1,4-lactone + H2O <=> L-Gulonate (R02933, EC 3.1.1.17). Catalysed by gluconolactonase: MGAD_50940.
* L-Ribulose 5-phosphate <=> D-Xylulose 5-phosphate (R05850, EC 5.1.3.4). Catalysed by L-ribulose-5-phosphate 4-epimerase: MGAD_31740.
* D-Glucuronolactone <=> D-Glucarate. D-Glucuronolactone + NAD+ + 2 H2O <=> D-Glucarate + NADH + H+ (R02957, EC 1.2.1.3). Catalysed by aldehyde dehydrogenase (NAD+): MGAD_06950, MGAD_11850, MGAD_17040, MGAD_17560, MGAD_19630, MGAD_21030, MGAD_21440, MGAD_32370, MGAD_33960, MGAD_36190, MGAD_44440, MGAD_45570, MGAD_50490, MGAD_51170, MGAD_57290.
* 2,5-Dioxopentanoate <=> 2-Oxoglutarate. 2,5-Dioxopentanoate + NADP+ + H2O <=> 2-Oxoglutarate + NADPH + H+ (R00264, EC 1.2.1.3). Catalysed by aldehyde dehydrogenase (NAD+): MGAD_06950, MGAD_11850, MGAD_17040, MGAD_17560, MGAD_19630, MGAD_21030, MGAD_21440, MGAD_32370, MGAD_33960, MGAD_36190, MGAD_44440, MGAD_45570, MGAD_50490, MGAD_51170, MGAD_57290.

Compounds on the reference map, across all species
Pyruvate; 2-Oxoglutarate; UDP-glucose; Ascorbate; GDP-mannose; myo-Inositol; UDP-glucuronate; D-Glucuronate; D-Arabinose; D-Xylulose 5-phosphate; L-Arabinose; D-Galacturonate; 2,5-Dioxopentanoate; L-Arabinonate; D-Tagaturonate; UDP-D-galacturonate; 3-Dehydro-L-gulonate; D-Arabinono-1,4-lactone; 5-Dehydro-4-deoxy-D-glucarate; 2-Dehydro-3-deoxy-L-arabinonate; L-Gulonate; D-Glucarate; D-Arabinonate; D-Galactarate; L-Gulono-1,4-lactone; Monodehydroascorbate; L-Ribulose 5-phosphate; L-Arabinono-1,4-lactone; L-Galactono-1,4-lactone; 2-Hydroxy-3-oxopropanoate; Threonate; L-Galactose; GDP-L-galactose; D-Glucuronolactone; beta-D-Glucuronoside; 3-Dehydro-L-threonate; L-xylo-Hexulonolactone; L-Xylulose 5-phosphate; 2-Dehydro-3-deoxy-D-xylonate; 2-Dehydro-3-deoxy-D-glucarate; 1-Phospho-alpha-D-galacturonate; (4R,5S)-4,5,6-Trihydroxy-2,3-dioxohexanoate; D-Glucuronate 1-phosphate; L-Xylonate; L-Lyxonate; Dehydroascorbate; Dehydro-D-arabinono-1,4-lactone; 3-Dehydro-L-gulonate 6-phosphate; L-Gulose; L-Gulose 1-phosphate; GDP-L-gulose; beta-L-Galactose 1-phosphate; L-Galactonate; L-Ascorbate 6-phosphate; D-Galactaro-1,5-lactone; D-Galactaro-1,4-lactone; L-Galactono-1,5-lactone

Modules complete in this genome
* UDP-GlcA/GalA biosynthesis, UDP-Glc => UDP-GlcA => UDP-GalA (M00999)

Related pathways
* Citrate cycle (TCA cycle); Pentose and glucuronate interconversions; Fructose and mannose metabolism; Amino sugar and nucleotide sugar metabolism; Glyoxylate and dicarboxylate metabolism
